# Cyanoamino acid metabolism - Cnuibacter physcomitrellae
KEGG pathway cphy00460
Organism: Cnuibacter physcomitrellae (Prokaryotes > Bacteria > Actinomycetota > Cnuibacter)
Derived from the reference map by orthology, which does not show that the pathway is active here.
Class: Metabolism > Metabolism of other amino acids

## Reactions
  L-Asparagine => L-Aspartate. L-Asparagine + H2O <=> L-Aspartate + Ammonia (R00485, EC 3.5.1.1). Catalysed by L-asparaginase: B5808_18085.
  Dhurrin => (S)-4-Hydroxymandelonitrile. Dhurrin + H2O <=> (S)-4-Hydroxymandelonitrile + beta-D-Glucose (R10035, EC 3.2.1.21). Catalysed by beta-glucosidase: B5808_00545, B5808_13745, B5808_14730, B5808_15955; beta-glucosidase: B5808_02600, B5808_11370.
  Glycine <=> L-Serine. 5,10-Methylenetetrahydrofolate + Glycine + H2O <=> Tetrahydrofolate + L-Serine (R00945, EC 2.1.2.1). Catalysed by glycine hydroxymethyltransferase: B5808_05205.
  Prunasin => Mandelonitrile. Prunasin + H2O <=> Mandelonitrile + D-Glucose (R02558, EC 3.2.1.21). Catalysed by beta-glucosidase: B5808_00545, B5808_13745, B5808_14730, B5808_15955; beta-glucosidase: B5808_02600, B5808_11370.
  Amygdalin => Prunasin. Prunasin + D-Glucose <=> Amygdalin + H2O (R02985, EC 3.2.1.21). Catalysed by beta-glucosidase: B5808_00545, B5808_13745, B5808_14730, B5808_15955; beta-glucosidase: B5808_02600, B5808_11370.
  Lotaustralin => (2R)-2-Hydroxy-2-methylbutanenitrile. Lotaustralin + H2O <=> (2R)-2-Hydroxy-2-methylbutanenitrile + beta-D-Glucose (R10039, EC 3.2.1.21). Catalysed by beta-glucosidase: B5808_00545, B5808_13745, B5808_14730, B5808_15955; beta-glucosidase: B5808_02600, B5808_11370.
  Linamarin => Acetone cyanohydrin. Linamarin + H2O <=> Acetone cyanohydrin + beta-D-Glucose (R10040, EC 3.2.1.21). Catalysed by beta-glucosidase: B5808_00545, B5808_13745, B5808_14730, B5808_15955; beta-glucosidase: B5808_02600, B5808_11370.
